A KEGG organism pathway
Organism: Drechmeria coniospora (Eukaryotes > Fungi > Ascomycetes > Sordariomycetes)
The steps and any description are KEGG's general ones. This genome's genes are matched to them by orthology.

[Reaction sequence 1]
1. L-Glutamate => 4-Aminobutanoate. L-Glutamate <=> 4-Aminobutanoate + CO2 (R00261, EC 4.1.1.15). Catalysed by glutamate decarboxylase: DCS_05101 (63717744), DCS_06765 (63719408), DCS_08102 (63720745).
2. 4-Aminobutanoate <=> Succinate semialdehyde. 4-Aminobutanoate + 2-Oxoglutarate <=> Succinate semialdehyde + L-Glutamate (R01648, EC 2.6.1.19). Catalysed by 4-aminobutyrate aminotransferase / (S)-3-amino-2-methylpropionate transaminase: DCS_02584 (63715227).
3. Succinate semialdehyde => Succinate. Succinate semialdehyde + NAD+ + H2O <=> Succinate + NADH + H+ (R00713, EC 1.2.1.16). Catalysed by succinate-semialdehyde dehydrogenase / glutarate-semialdehyde dehydrogenase: DCS_06661 (63719304). Alternatively: Succinate semialdehyde + NADP+ + H2O <=> Succinate + NADPH + H+ (R00714, EC 1.2.1.16, 1.2.1.79). Catalysed by succinate-semialdehyde dehydrogenase / glutarate-semialdehyde dehydrogenase: DCS_06661.

[Further reactions]
* L-Glutamate <=> Ammonia + 2-Oxoglutarate. L-Glutamate + NAD+ + H2O <=> 2-Oxoglutarate + Ammonia + NADH + H+ (R00243, EC 1.4.1.2). Catalysed by glutamate dehydrogenase: DCS_03650 (63716293).
* L-Glutamine + 2-Oxoglutarate => L-Glutamate. 2 L-Glutamate + NAD+ <=> L-Glutamine + 2-Oxoglutarate + NADH + H+ (R00093, EC 1.4.1.14). Catalysed by glutamate synthase (NADH): DCS_02305 (63714948).
* L-Glutamate <=> Ammonia + 2-Oxoglutarate. L-Glutamate + NADP+ + H2O <=> 2-Oxoglutarate + Ammonia + NADPH + H+ (R00248, EC 1.4.1.4). Catalysed by glutamate dehydrogenase (NADP+): DCS_05701 (63718344).
* L-Glutamate => L-Glutamine. ATP + L-Glutamate + Ammonia <=> ADP + Orthophosphate + L-Glutamine (R00253, EC 6.3.1.2). Catalysed by glutamine synthetase: DCS_05015 (63717658), DCS_05072 (63717715).
* L-Glutamine => Ammonia + L-Glutamate. L-Glutamine + H2O <=> L-Glutamate + Ammonia (R00256, EC 6.3.5.5). Catalysed by carbamoyl-phosphate synthase large subunit: DCS_07377 (63720020); carbamoyl-phosphate synthase small subunit: DCS_00715 (63713358); carbamoyl-phosphate synthase / aspartate carbamoyltransferase: DCS_01789 (63714432).
* L-Glutamine => Carbamoyl phosphate. 2 ATP + L-Glutamine + HCO3- + H2O <=> 2 ADP + Orthophosphate + L-Glutamate + Carbamoyl phosphate (R00575, EC 6.3.5.5). Catalysed by carbamoyl-phosphate synthase large subunit: DCS_07377; carbamoyl-phosphate synthase small subunit: DCS_00715; carbamoyl-phosphate synthase / aspartate carbamoyltransferase: DCS_01789.
* 2-Oxoglutaramate => 2-Oxoglutarate. 2-Oxoglutaramate + H2O <=> 2-Oxoglutarate + Ammonia (R00269, EC 3.5.1.3). Catalysed by omega-amidase: DCS_05392 (63718035).
* L-Glutamine => D-Glucosamine 6-phosphate. L-Glutamine + D-Fructose 6-phosphate <=> L-Glutamate + D-Glucosamine 6-phosphate (R00768, EC 2.6.1.16). Catalysed by glutamine---fructose-6-phosphate transaminase (isomerizing): DCS_07396 (63720039).
* L-Glutamine => 5-Phosphoribosylamine. 5-Phosphoribosylamine + Diphosphate + L-Glutamate <=> L-Glutamine + 5-Phospho-alpha-D-ribose 1-diphosphate + H2O (R01072, EC 2.4.2.14). Catalysed by amidophosphoribosyltransferase: DCS_03938 (63716581).
* (S)-1-Pyrroline-5-carboxylate <=> L-Glutamate. (S)-1-Pyrroline-5-carboxylate + NAD+ + 2 H2O <=> L-Glutamate + NADH + H+ (R00707, EC 1.2.1.88). Catalysed by 1-pyrroline-5-carboxylate dehydrogenase: DCS_07451 (63720094).
* (S)-1-Pyrroline-5-carboxylate <=> L-Glutamate. (S)-1-Pyrroline-5-carboxylate + NADP+ + 2 H2O <=> L-Glutamate + NADPH + H+ (R00708, EC 1.2.1.88). Catalysed by 1-pyrroline-5-carboxylate dehydrogenase: DCS_07451.
* L-Alanine <=> Pyruvate. L-Alanine + 2-Oxoglutarate <=> Pyruvate + L-Glutamate (R00258, EC 2.6.1.2). Catalysed by alanine transaminase: DCS_06870 (63719513).
* L-Alanine => Pyruvate. L-Alanine + Glyoxylate <=> Pyruvate + Glycine (R00369, EC 2.6.1.44). Catalysed by alanine-glyoxylate transaminase / serine-glyoxylate transaminase / serine-pyruvate transaminase: DCS_07279 (63719922).
* 2-Oxosuccinamate => Oxaloacetate. 2-Oxosuccinamate + H2O <=> Oxaloacetate + Ammonia (R00348, EC 3.5.1.3). Catalysed by omega-amidase: DCS_05392.
* L-Aspartate <=> Oxaloacetate. L-Aspartate + 2-Oxoglutarate <=> Oxaloacetate + L-Glutamate (R00355, EC 2.6.1.1). Catalysed by aspartate aminotransferase, cytoplasmic: DCS_00459 (63713102), DCS_02450 (63715093); aspartate aminotransferase, mitochondrial: DCS_07851 (63720494).
* L-Asparagine => L-Aspartate. L-Asparagine + H2O <=> L-Aspartate + Ammonia (R00485, EC 3.5.1.1). Catalysed by L-asparaginase: DCS_05603 (63718246).
* L-Aspartate <=> L-Asparagine. ATP + L-Aspartate + L-Glutamine + H2O <=> AMP + Diphosphate + L-Asparagine + L-Glutamate (R00578, EC 6.3.5.4). Catalysed by asparagine synthase (glutamine-hydrolysing): DCS_04113 (63716756).
* L-Aspartate => N6-(1,2-Dicarboxyethyl)-AMP. GTP + IMP + L-Aspartate <=> GDP + Orthophosphate + N6-(1,2-Dicarboxyethyl)-AMP (R01135, EC 6.3.4.4). Catalysed by adenylosuccinate synthase: DCS_00247 (63712890).
* N6-(1,2-Dicarboxyethyl)-AMP => Fumarate. N6-(1,2-Dicarboxyethyl)-AMP <=> Fumarate + AMP (R01083, EC 4.3.2.2). Catalysed by adenylosuccinate lyase: DCS_06843 (63719486).
* L-Aspartate => N-Carbamoyl-L-aspartate. Carbamoyl phosphate + L-Aspartate <=> Orthophosphate + N-Carbamoyl-L-aspartate (R01397, EC 2.1.3.2). Catalysed by carbamoyl-phosphate synthase / aspartate carbamoyltransferase: DCS_01789.
* L-Aspartate => N-(L-Arginino)succinate. ATP + L-Citrulline + L-Aspartate <=> AMP + Diphosphate + N-(L-Arginino)succinate (R01954, EC 6.3.4.5). Catalysed by argininosuccinate synthase: DCS_03362 (63716005).
* N-(L-Arginino)succinate => Fumarate. N-(L-Arginino)succinate <=> Fumarate + L-Arginine (R01086, EC 4.3.2.1). Catalysed by argininosuccinate lyase: DCS_04400 (63717043).

This pathway is Alanine, aspartate and glutamate metabolism - Drechmeria coniospora.
KEGG pathway dcon00250
Class: Metabolism > Amino acid metabolism

[Modules complete in this genome]
* GABA (gamma-Aminobutyrate) shunt (M00027)
